Cell cycle organisation > mitosis and meiosis > sister chromatid separation > spindle assembly checkpoint machinery > checkpoint protein (TANMEI)
Oropetium thomaeum, MapMan bin assignment (PLAZA 5.0)

Identifier: 13.3.4.5.7
Parent bin: Cell cycle organisation > mitosis and meiosis > sister chromatid separation > spindle assembly checkpoint machinery

Genes assigned to this bin (1):
- Ot_Chr10_g16993
